Carbohydrate-active enzymes of one genome, by CAZy family (locus or protein name [GenBank protein]).
GlycosylTransferases (GT) in 3 proteins

GT28 (1): FZC35_01035 [QEK37963.1]
GT51 (1): FZC35_01085 [QEK37973.1]
GT119 (1): FZC35_00810 [QEK37924.1]

This is Candidatus Cytomitobacter indipagum.